Na+-translocating Fd:NADH oxidoreductase in Shigella dysenteriae Sd197

Genome GCF_000012005.1 (Gammaproteobacteria); 6 of 6 orthologous groups present.

- RnfA, Na+-translocating ferredoxin:NAD+ oxidoreductase RNF, RnfA subunit (COG4657; EC 7.2.1.2): SDY_RS09080 (WP_000133193.1, 193 aa)
  2 reduced [2Fe-2S]-[ferredoxin] + Na(+)(in) + NAD(+) + H(+) = 2 oxidized [2Fe-2S]-[ferredoxin] + Na(+)(out) + NADH
- RnfB, Na+-translocating ferredoxin:NAD+ oxidoreductase RNF, RnfB subunit (COG2878; EC 7.2.1.2): SDY_RS09085 (WP_000991798.1, 192 aa)
  2 reduced [2Fe-2S]-[ferredoxin] + Na(+)(in) + NAD(+) + H(+) = 2 oxidized [2Fe-2S]-[ferredoxin] + Na(+)(out) + NADH
- RnfC, Na+-translocating ferredoxin:NAD+ oxidoreductase  RNF, RnfC subunit (COG4656; EC 7.2.1.2): SDY_RS09090 (WP_000915691.1, 772 aa)
  2 reduced [2Fe-2S]-[ferredoxin] + Na(+)(in) + NAD(+) + H(+) = 2 oxidized [2Fe-2S]-[ferredoxin] + Na(+)(out) + NADH
- RnfD, Na+-translocating ferredoxin:NAD+ oxidoreductase  RNF, RnfD subunit (COG4658; EC 7.2.1.2): SDY_RS09095 (WP_000231916.1, 352 aa)
  2 reduced [2Fe-2S]-[ferredoxin] + Na(+)(in) + NAD(+) + H(+) = 2 oxidized [2Fe-2S]-[ferredoxin] + Na(+)(out) + NADH
- RnfE, Na+-translocating ferredoxin:NAD+ oxidoreductase  RNF, RnfE subunit (COG4660; EC 7.2.1.2): SDY_RS09105 (WP_001289652.1, 231 aa)
  2 reduced [2Fe-2S]-[ferredoxin] + Na(+)(in) + NAD(+) + H(+) = 2 oxidized [2Fe-2S]-[ferredoxin] + Na(+)(out) + NADH
- RnfG, Na+-translocating ferredoxin:NAD+ oxidoreductase RNF, RnfG subunit (COG4659; EC 7.2.1.2): SDY_RS09100 (WP_000920809.1, 206 aa)
  2 reduced [2Fe-2S]-[ferredoxin] + Na(+)(in) + NAD(+) + H(+) = 2 oxidized [2Fe-2S]-[ferredoxin] + Na(+)(out) + NADH
